# Protein export - Mycoplasma capricolum subsp. capripneumoniae F38
KEGG pathway mcap03060
Organism: Mycoplasma capricolum subsp. capripneumoniae F38 (Prokaryotes > Bacteria > Mycoplasmatota > Mycoplasma)
Genes are placed on KEGG's reference pathway by orthology. The organism may not use every step.
Class: Genetic Information Processing > Folding, sorting and degradation

The protein export is the active transport of proteins from the cytoplasm to the exterior of the cell, or to the periplasmic compartment in Gram-negative bacteria. The sec dependent pathway is the general protein export system that transports newly synthesized proteins into or across the cell membrane. The translocation channel is formed from a conserved trimeric membrane protein complex, called the Sec61/SecY complex. The twin-arginine translocation (Tat) pathway is another protein transport system that transports folded proteins in bacteria, archaea, and chloroplasts. Many Tat systems comprise three functionally different membrane proteins, TatA, TatB, and TatC, but TatA and TatE seem to have overlapping functions, with TatA having by far the more important role.

## Genes
* secY (MCCPF38_00790): Protein translocase subunit SecY [K03076]
* MCCPF38_00123: preprotein translocase subunit SecG [K03075]
* secD (MCCPF38_00590): Protein translocase subunit SecD [K12257]
* misCB (MCCPF38_01028): Membrane protein insertase MisCB precursor [K03217]
* secA (MCCPF38_00054): Protein translocase subunit SecA [K03070; EC 7.4.2.8]
* ffh (MCCPF38_00648): Signal recognition particle protein [K03106; EC 3.6.5.4]
* ftsY (MCCPF38_00573): Signal recognition particle receptor FtsY [K03110]
* lspA (MCCPF38_00481): Lipoprotein signal peptidase [K03101; EC 3.4.23.36]
